A KEGG organism pathway
Organism: Tomitella fengzijianii (Prokaryotes > Bacteria > Actinomycetota > Tomitella)
Projected from a reference pathway through KEGG orthologs, so not all of it need apply to this organism.

## Genes
* FO059_11950: DEDD exonuclease domain-containing protein [K02342; EC 2.7.7.7]
* FO059_16030: 3'-5' exonuclease [K02342; EC 2.7.7.7]
* dnaE (FO059_11695): DNA polymerase III subunit alpha [K02337; EC 2.7.7.7]
* FO059_02480: DNA polymerase III subunit gamma and tau [K02343; EC 2.7.7.7]
* FO059_02780: DNA polymerase III subunit delta' [K02341; EC 2.7.7.7]
* holA (FO059_12780): DNA polymerase III subunit delta [K02340; EC 2.7.7.7]
* FO059_00010: DNA polymerase III subunit beta [K02338; EC 2.7.7.7]
* dnaB (FO059_17615): replicative DNA helicase [K02314; EC 5.6.2.3]
* FO059_12575: DNA primase [K02316; EC 2.7.7.101]
* FO059_13095: single-stranded DNA-binding protein [K03111]
* FO059_17630: single-stranded DNA-binding protein [K03111]
* FO059_16005: ribonuclease HI [K03469; EC 3.1.26.4]
* FO059_12160: bifunctional RNase H/acid phosphatase [K22316; EC 3.1.26.4, 3.1.3.73]
* FO059_10635: ribonuclease HII [K03470; EC 3.1.26.4]
* polA (FO059_11400): DNA polymerase I [K02335; EC 2.7.7.7]
* ligA (FO059_11020): NAD-dependent DNA ligase LigA [K01972; EC 6.5.1.2]

This pathway is DNA replication - Tomitella fengzijianii.
KEGG pathway toy03030
Class: Genetic Information Processing > Replication and repair

A complex network of interacting proteins and enzymes is required for DNA replication. Generally, DNA replication follows a multistep enzymatic pathway. At the DNA replication fork, a DNA helicase (DnaB or MCM complex) precedes the DNA synthetic machinery and unwinds the duplex parental DNA in cooperation with the SSB or RPA. On the leading strand, replication occurs continuously in a 5 to 3 direction, whereas on the lagging strand, DNA replication occurs discontinuously by synthesis and joining of short Okazaki fragments. In prokaryotes, the leading strand replication apparatus consists of a DNA polymerase (pol III core), a sliding clamp (beta), and a clamp loader (gamma delta complex). The DNA primase (DnaG) is needed to form RNA primers. Normally, during replication of the lagging-strand DNA template, an RNA primer is removed either by an RNase H or by the 5 to 3 exonuclease activity of DNA pol I, and the DNA ligase joins the Okazaki fragments. In eukaryotes, three DNA polymerases (alpha, delta, and epsilon) have been identified. DNA primase forms a permanent complex with DNA polymerase alpha. PCNA and RFC function as a clamp and a clamp loader. FEN 1 and RNase H1 remove the RNA from the Okazaki fragments and DNA ligase I joins the DNA.
